One subsystem of EMBL GEMs Gordonia bronchialis DSM 43247, a genome-scale metabolic model of Gordonia bronchialis DSM 43247: 16 reactions and 13 genes.
The model file names no subsystems; reactions are grouped by the subsystem or pathway that their identifiers have in BiGG, VMH, KEGG or MetaCyc, so a group may be only a fragment of its pathway.

1. Glycolaldehyde dehydrogenase, EC 1.2.1.21
   Glycolaldehyde + H2O + Nicotinamide adenine dinucleotide => Glycolate + 2 H+ + Nicotinamide adenine dinucleotide - reduced  (cytosol)
   Genes: WP_012832749.1 or WP_012835503.1

2. 2-amino-4-hydroxy-6-hydroxymethyldihydropteridine diphosphokinase
   ATP + 2 Amino 4 hydroxy 6 hydroxymethyl 7 8 dihydropteridine => AMP + H+ + 2 Amino 4 hydroxy 6 hydroxymethyl 7 8 dihydropteridine diphosphate  (cytosol)
   Genes: WP_012835686.1

3. Dihydropteroate synthase, EC 2.5.1.15
   4-Aminobenzoate + 2 Amino 4 hydroxy 6 hydroxymethyl 7 8 dihydropteridine diphosphate => Dihydropteroate + Diphosphate  (cytosol)
   Genes: WP_012835030.1 or WP_012835688.1

4. Dihydrofolate reductase
   7,8-Dihydrofolate + Nicotinamide adenine dinucleotide phosphate <=> Nicotinamide adenine dinucleotide phosphate - reduced + Folate  (cytosol)

5. Folate reductase, EC 1.5.1.3
   Nicotinamide adenine dinucleotide phosphate - reduced + Folate => 7,8-Dihydrofolate + Nicotinamide adenine dinucleotide phosphate  (cytosol)
   Genes: WP_012833980.1

6. Aminomethyltransferase, EC 2.1.2.10
   5-Formyltetrahydrofolate + H+ => H2O + 5,10-Methenyltetrahydrofolate  (cytosol)
   Genes: WP_041919773.1 or WP_041919922.1

7. Methenyltetrahydrofolate cyclohydrolase, EC 3.5.4.9
   H2O + 5,10-Methenyltetrahydrofolate <=> 10-Formyltetrahydrofolate + H+  (cytosol)
   Genes: WP_012833579.1

8. Formyltetrahydrofolate deformylase, EC 3.5.1.10
   10-Formyltetrahydrofolate + H2O => Formate + H+ + 5,6,7,8-Tetrahydrofolate  (cytosol)
   Genes: WP_012832684.1

9. Glycine Cleavage System, EC 2.1.2.10
   Glycine + Nicotinamide adenine dinucleotide + 5,6,7,8-Tetrahydrofolate => CO2 + 5,10-Methylenetetrahydrofolate + Nicotinamide adenine dinucleotide - reduced + Ammonium  (cytosol)
   Genes: WP_012834516.1

10. Methylenetetrahydrofolate dehydrogenase (NADP), EC 1.5.1.5
   5,10-Methylenetetrahydrofolate + Nicotinamide adenine dinucleotide phosphate <=> 5,10-Methenyltetrahydrofolate + Nicotinamide adenine dinucleotide phosphate - reduced  (cytosol)
   Genes: WP_012833579.1

11. Tetrahydrofolate aminomethyltransferase, EC 2.1.2.10
   H2O + 5,10-Methenyltetrahydrofolate => 5-Formyltetrahydrofolate + H+  (cytosol)
   Genes: WP_012833724.1

12. 5 formethyltetrahydrofolate cyclo ligase, EC 6.3.3.2
   5-Formyltetrahydrofolate + ATP => ADP + 5,10-Methenyltetrahydrofolate + Phosphate  (cytosol)
   Genes: WP_041919773.1

13. Methylenetetrahydrofolate dehydrogenase  NAD, EC 1.5.1.15
   5,10-Methylenetetrahydrofolate + Nicotinamide adenine dinucleotide => 5,10-Methenyltetrahydrofolate + Nicotinamide adenine dinucleotide - reduced  (cytosol)
   Genes: WP_012833579.1

14. 5,10-methylenetetrahydrofolate reductase (NADH), EC 1.5.1.20
   2 H+ + 5,10-Methylenetetrahydrofolate + Nicotinamide adenine dinucleotide - reduced => 5-Methyltetrahydrofolate + Nicotinamide adenine dinucleotide  (cytosol)
   Genes: WP_041919916.1

15. 5,10-methylenetetrahydrofolate reductase (NADH), EC 1.5.1.20
   H+ + 5,10-Methylenetetrahydrofolate + Nicotinamide adenine dinucleotide - reduced => 5-Methyltetrahydrofolate + Nicotinamide adenine dinucleotide  (cytosol)
   Genes: WP_041919916.1

16. 5 10 methylenetetrahydrofolatereductase  NADPH, EC 1.5.1.20
   2 H+ + 5,10-Methylenetetrahydrofolate + Nicotinamide adenine dinucleotide phosphate - reduced => 5-Methyltetrahydrofolate + Nicotinamide adenine dinucleotide phosphate  (cytosol)
   Genes: WP_041919916.1

Genes: WP_012835030.1, WP_012835688.1, WP_012833980.1, WP_041919773.1, WP_041919922.1, WP_012832684.1, WP_012832749.1, WP_012835503.1, WP_012834516.1, WP_012835686.1, WP_012833579.1, WP_041919916.1, WP_012833724.1

Subsystem: Folate Metabolism